Pyruvate fermentation in [Enterobacter] lignolyticus SCF1

Class: Fermentation. Proteins placed by automatic annotation (unreviewed entries).

Sub-pathway: formate from pyruvate
Step 1 of 1: formate C-acetyltransferase (EC 2.3.1.54). Genes: Entcl_2880 (E3G1C5), Entcl_0584 (E3G1Q6)
  formate + acetyl-CoA = pyruvate + CoA [RHEA:11844]
